Organism: Chitinivorax tropicus. Proteins placed by automatic annotation (unreviewed entries).

Other members. Genes: lspA (HNQ59_000198, A0A840MK46)

Pathway: lipoprotein biosynthesis (signal peptide cleavage) (protein modification) in Chitinivorax tropicus.
